Organism: Struthio camelus australis. Proteins placed by automatic annotation (unreviewed entries).

Member: long-chain-acyl-CoA dehydrogenase (EC 1.3.8.8). Genes: N308_00990 (A0A093I925)
  hexanoyl-CoA + oxidized [electron-transfer flavoprotein] + H(+) = (2E)-hexenoyl-CoA + reduced [electron-transfer flavoprotein] [RHEA:43464]
  tetradecanoyl-CoA + oxidized [electron-transfer flavoprotein] + H(+) = (2E)-tetradecenoyl-CoA + reduced [electron-transfer flavoprotein] [RHEA:47316]
  oxidized [electron-transfer flavoprotein] + hexadecanoyl-CoA + H(+) = (2E)-hexadecenoyl-CoA + reduced [electron-transfer flavoprotein] [RHEA:43448]
  dodecanoyl-CoA + oxidized [electron-transfer flavoprotein] + H(+) = (2E)-dodecenoyl-CoA + reduced [electron-transfer flavoprotein] [RHEA:47296]
  decanoyl-CoA + oxidized [electron-transfer flavoprotein] + H(+) = (2E)-decenoyl-CoA + reduced [electron-transfer flavoprotein] [RHEA:48176]
  octanoyl-CoA + oxidized [electron-transfer flavoprotein] + H(+) = (2E)-octenoyl-CoA + reduced [electron-transfer flavoprotein] [RHEA:48180]
  a long-chain 2,3-saturated fatty acyl-CoA + oxidized [electron-transfer flavoprotein] + H(+) = a long-chain (2E)-enoyl-CoA + reduced [electron-transfer flavoprotein] [RHEA:17721]
  eicosanoyl-CoA + oxidized [electron-transfer flavoprotein] + H(+) = (2E)-eicosenoyl-CoA + reduced [electron-transfer flavoprotein] [RHEA:47236]
  octadecanoyl-CoA + oxidized [electron-transfer flavoprotein] + H(+) = (2E)-octadecenoyl-CoA + reduced [electron-transfer flavoprotein] [RHEA:47240]
  oxidized [electron-transfer flavoprotein] + (9Z)-octadecenoyl-CoA + H(+) = (2E,9Z)-octadecadienoyl-CoA + reduced [electron-transfer flavoprotein] [RHEA:47300]
  docosanoyl-CoA + oxidized [electron-transfer flavoprotein] + H(+) = (2E)-docosenoyl-CoA + reduced [electron-transfer flavoprotein] [RHEA:47228]
  (5Z)-tetradecenoyl-CoA + oxidized [electron-transfer flavoprotein] + H(+) = (2E,5Z)-tetradecadienoyl-CoA + reduced [electron-transfer flavoprotein] [RHEA:47448]
  tetracosanoyl-CoA + oxidized [electron-transfer flavoprotein] + H(+) = (2E)-tetracosenoyl-CoA + reduced [electron-transfer flavoprotein] [RHEA:47232]

Pathway: mitochondrial fatty acid beta-oxidation (lipid metabolism) in Struthio camelus australis.
